MapMan bin: RNA processing > RNA modification > tRNA methylation > TRM8-TRM82 tRNA guanosine-methyltransferase complex
Species: Pisum sativum
Database: MapMan bin assignment (PLAZA 5.0)
Identifier: 16.5.7.3
Parent bin: RNA processing > RNA modification > tRNA methylation
Child terms with annotated genes: RNA processing > RNA modification > tRNA methylation > TRM8-TRM82 tRNA guanosine-methyltransferase complex > component TRM8 (1); RNA processing > RNA modification > tRNA methylation > TRM8-TRM82 tRNA guanosine-methyltransferase complex > component TRM82 (1)

RNA processing > RNA modification > tRNA methylation > TRM8-TRM82 tRNA guanosine-methyltransferase complex > component TRM8 (1):
- Psat5g022960

RNA processing > RNA modification > tRNA methylation > TRM8-TRM82 tRNA guanosine-methyltransferase complex > component TRM82 (1):
Psat3g063080
